Organism: Blastochloris sulfoviridis. Proteins placed by automatic annotation (unreviewed entries).

Other members. Genes: efp (F1193_16110, A0A5M6HJA5)

Pathway: polypeptide chain elongation (protein biosynthesis) in Blastochloris sulfoviridis.
